EMBL GEMs Algoriphagus faecimaris DSM 23095: Anaplerotic Reactions
Organism: Algoriphagus faecimaris DSM 23095
5 reactions and 7 genes.
The model file names no subsystems; reactions are grouped by the subsystem or pathway that their identifiers have in BiGG, VMH, KEGG or MetaCyc, so a group may be only a fragment of its pathway.

1. Malic enzyme (NADP), EC 1.1.1.40
   L-Malate + NADP+ => CO2 + NADPH + Pyruvate  (cytosol)
   Genes: WP_087938838.1

2. Inorganic diphosphatase, EC 3.6.1.1
   H2O + Diphosphate => H+ + 2 Phosphate  (cytosol)
   Genes: WP_087939462.1 or WP_087939837.1 or WP_087941237.1 or WP_087941363.1

3. Inorganic triphosphatase, EC 3.6.1.25
   H2O + Inorganic triphosphate => H+ + Phosphate + Diphosphate  (cytosol)
   Genes: WP_087939462.1 or WP_087941237.1

4. Phosphoenolpyruvate carboxylase, EC 4.1.1.31
   CO2 + H2O + Phosphoenolpyruvate => H+ + Oxaloacetate + Phosphate  (cytosol)
   Genes: WP_087939761.1

5. Phosphoenolpyruvate carboxykinase, EC 4.1.1.49
   ATP + Oxaloacetate => ADP + CO2 + Phosphoenolpyruvate  (cytosol)
   Genes: WP_087939809.1